A KEGG organism pathway
Organism: Streptomyces alfalfae (Prokaryotes > Bacteria > Actinomycetota > Streptomyces)
The steps and any description are KEGG's general ones. This genome's genes are matched to them by orthology.

[Genes]
A7J05_10325: 16S ribosomal RNA [K01977]
A7J05_16015: 16S ribosomal RNA [K01977]
A7J05_18960: 16S ribosomal RNA [K01977]
A7J05_21810: 16S ribosomal RNA [K01977]
A7J05_27980: 16S ribosomal RNA [K01977]
A7J05_30115: 16S ribosomal RNA [K01977]
A7J05_10320: 23S ribosomal RNA [K01980]
A7J05_16010: 23S ribosomal RNA [K01980]
A7J05_18965: 23S ribosomal RNA [K01980]
A7J05_21815: 23S ribosomal RNA [K01980]
A7J05_27985: 23S ribosomal RNA [K01980]
A7J05_30120: 23S ribosomal RNA [K01980]
rrf (A7J05_10315): 5S ribosomal RNA [K01985]
rrf (A7J05_16005): 5S ribosomal RNA [K01985]
rrf (A7J05_18970): 5S ribosomal RNA [K01985]
rrf (A7J05_21820): 5S ribosomal RNA [K01985]
rrf (A7J05_27990): 5S ribosomal RNA [K01985]
rrf (A7J05_30125): 5S ribosomal RNA [K01985]
A7J05_26955: 30S ribosomal protein S1 [K02945]
A7J05_10745: 30S ribosomal protein S2 [K02967]
A7J05_14995: 30S ribosomal protein S3 [K02982]
A7J05_29560: 30S ribosomal protein S4 [K02986]
A7J05_14945: 30S ribosomal protein S5 [K02988]
A7J05_18040: 30S ribosomal protein S6 [K02990]
A7J05_15070: 30S ribosomal protein S7 [K02992]
A7J05_14960: 30S ribosomal protein S8 [K02994]
A7J05_14865: 30S ribosomal protein S9 [K02996]
A7J05_15030: 30S ribosomal protein S10 [K02946]
A7J05_14900: 30S ribosomal protein S11 [K02948]
A7J05_15075: 30S ribosomal protein S12 [K02950]
A7J05_14905: 30S ribosomal protein S13 [K02952]
A7J05_16415: 30S ribosomal protein S14 [K02954]
A7J05_10375: 30S ribosomal protein S15 [K02956]
A7J05_10825: 30S ribosomal protein S16 [K02959]
A7J05_14980: 30S ribosomal protein S17 [K02961]
A7J05_16390: 30S ribosomal protein S18 [K02963]
A7J05_18050: 30S ribosomal protein S18 [K02963]
A7J05_15005: 30S ribosomal protein S19 [K02965]
A7J05_24250: 30S ribosomal protein S20 [K02968]
A7J05_15120: 50S ribosomal protein L1 [K02863]
A7J05_15010: 50S ribosomal protein L2 [K02886]
A7J05_15025: 50S ribosomal protein L3 [K02906]
A7J05_15020: 50S ribosomal protein L4 [K02926]
A7J05_14965: 50S ribosomal protein L5 [K02931]
A7J05_14955: 50S ribosomal protein L6 [K02933]
A7J05_18055: 50S ribosomal protein L9 [K02939]
A7J05_15105: 50S ribosomal protein L10 [K02864]
A7J05_15125: 50S ribosomal protein L11 [K02867]
A7J05_15100: 50S ribosomal protein L7/L12 [K02935]
A7J05_14870: 50S ribosomal protein L13 [K02871]
A7J05_14975: 50S ribosomal protein L14 [K02874]
A7J05_14935: 50S ribosomal protein L15 [K02876]
A7J05_14990: 50S ribosomal protein L16 [K02878]
A7J05_14890: 50S ribosomal protein L17 [K02879]
A7J05_14950: 50S ribosomal protein L18 [K02881]
A7J05_10805: 50S ribosomal protein L19 [K02884]
A7J05_29065: 50S ribosomal protein L20 [K02887]
A7J05_24090: 50S ribosomal protein L21 [K02888]
A7J05_15000: 50S ribosomal protein L22 [K02890]
A7J05_15015: 50S ribosomal protein L23 [K02892]
A7J05_14970: 50S ribosomal protein L24 [K02895]
A7J05_21095: 50S ribosomal protein L25/general stress protein Ctc [K02897]
A7J05_24095: 50S ribosomal protein L27 [K02899]
A7J05_10965: 50S ribosomal protein L28 [K02902]
A7J05_16410: 50S ribosomal protein L28 [K02902]
A7J05_14985: 50S ribosomal protein L29 [K02904]
A7J05_14940: 50S ribosomal protein L30 [K02907]
A7J05_12045: 50S ribosomal protein L31 [K02909]
A7J05_16400: 50S ribosomal protein L31 [K02909]
A7J05_03295: 50S ribosomal protein L32 [K02911]
A7J05_10930: 50S ribosomal protein L32 [K02911]
A7J05_15180: 50S ribosomal protein L33 [K02913]
A7J05_16405: 50S ribosomal protein L33 [K02913]
A7J05_29060: 50S ribosomal protein L35 [K02916]
A7J05_14910: 50S ribosomal protein L36 [K02919]

Name of this pathway: Ribosome - Streptomyces alfalfae
KEGG pathway ssia03010
Class: Genetic Information Processing > Translation
